AGORA2 Methylobacterium radiotolerans JCM 2831: Glycerophospholipid metabolism (part 1 of 2)
Organism: Methylobacterium radiotolerans JCM 2831
180 reactions and 26 genes.
Reactions are grouped by the subsystem they have in other AGORA2 strains.

- 14-methyl-hexa-decanoyl-ACP + CoA ⇌ acyl carrier protein + fa12coa,Anteiso-C17:0 CoA Anteisoheptadecanoyl-CoA in the cytoplasm. 14-methyl-hexa-decanoyl-ACP[acyl-carrier-protein] transferase (EC 2.3.1.180), encoded by g.1428.peg.1232 or g.1428.peg.1699. MetaNetX MNXR53361.
- 2-methylbutanoyl-CoA(4-) + acyl carrier protein ⇌ 2-methylbutanoyl-ACP,2-methylbutyryl-ACP + CoA in the cytoplasm. 2-methylbutanoyl-CoA[acyl-carrier-protein] transferase (EC 2.3.1.180), encoded by g.1428.peg.1699 or g.1428.peg.1232. MetaNetX MNXR53357.
- 12-methyl-tetra-decanoyl-ACP + CoA ⇌ acyl carrier protein + fa4coa,Anteiso-C15:0 CoA Anteisopentadecanoyl-CoA in the cytoplasm. 12-methyl-tetra-decanoyl-ACP[acyl-carrier-protein] transferase (EC 2.3.1.180), encoded by g.1428.peg.1232 or g.1428.peg.1699. MetaNetX MNXR53360.
- acyl carrier protein + isobutyryl-CoA(4-) ⇌ 2-methylpropionyl-ACP,isobutyryl-ACP + CoA in the cytoplasm. 2-methylpropionyl-CoA[acyl-carrier-protein] transferase (EC 2.3.1.180), encoded by g.1428.peg.1699 or g.1428.peg.1232. MetaNetX MNXR53359.
- 14-methyl-pentadecanoyl-ACP + CoA ⇌ acyl carrier protein + fa6coa,Iso-C16:0 CoA Isohexadecanoyl-CoA in the cytoplasm. 14-methyl-pentadecanoyl-ACP[acyl-carrier-protein] transferase (EC 2.3.1.180), encoded by g.1428.peg.1699 or g.1428.peg.1232. MetaNetX MNXR53365.
- 15-methyl-hexa-decanoyl-ACP + CoA ⇌ acyl carrier protein + fa11coa, Iso-C17:0 CoA Isoheptadecanoyl-CoA in the cytoplasm. 15-methyl-hexa-decanoyl-ACP[acyl-carrier-protein] transferase (EC 2.3.1.180), encoded by g.1428.peg.1232 or g.1428.peg.1699. MetaNetX MNXR53363.
- 13-methyl-tetra-decanoyl-ACP + CoA ⇌ acyl carrier protein + fa3coa,Iso-C15:0 CoA Isopentadecanoyl-CoA in the cytoplasm. 13-methyl-tetra-decanoyl-ACP[acyl-carrier-protein] transferase (EC 2.3.1.180), encoded by g.1428.peg.1699 or g.1428.peg.1232. MetaNetX MNXR53362.
- 12-methyl-tridecanoyl-ACP + CoA ⇌ acyl carrier protein + fa1coa,Iso-C14:0 CoA Isotetradecanoyl-CoA in the cytoplasm. 12-methyl-tridecanoyl-ACP[acyl-carrier-protein] transferase (EC 2.3.1.180), encoded by g.1428.peg.1232 or g.1428.peg.1699. MetaNetX MNXR53364.
- acyl carrier protein + Isovaleryl-CoA ⇌ 3-methylbutanoyl-ACP,isovaleryl-ACP + CoA in the cytoplasm. 3-methylbutanoyl-CoA[acyl-carrier-protein] transferase (EC 2.3.1.180), encoded by g.1428.peg.1699 or g.1428.peg.1232. MetaNetX MNXR53358.
- CoA + Palmitoyl-ACP (n-C16:0ACP) ⇌ acyl carrier protein + Palmitoyl-CoA (n-C16:0CoA) in the cytoplasm. hexadecanoyl-ACP[acyl-carrier-protein] transferase (EC 2.3.1.180), encoded by g.1428.peg.1699 or g.1428.peg.1232. MetaNetX MNXR78083.
- CoA + Octadecanoyl-ACP (n-C18:0ACP) ⇌ acyl carrier protein + Stearoyl-CoA (n-C18:0CoA) in the cytoplasm. stearyl-ACP[acyl-carrier-protein] transferase (EC 2.3.1.180), encoded by g.1428.peg.1699 or g.1428.peg.1232. MetaNetX MNXR53368.
- CoA + Myristoyl-ACP (n-C14:0ACP) ⇌ acyl carrier protein + Tetradecanoyl-CoA (n-C14:0CoA) in the cytoplasm. tetradecanoyl-ACP[acyl-carrier-protein] transferase (EC 2.3.1.180), encoded by g.1428.peg.1699 or g.1428.peg.1232. MetaNetX MNXR53366.
- 1-tetradecanoyl-sn-glycerol 3-phosphate + Tetradecanoyl-CoA (n-C14:0CoA) → CoA + 1,2-ditetradecanoyl-sn-glycerol 3-phosphate in the cytoplasm. myristoyl-1-acylglycerol-3-phosphate O-acyltransferase (EC 2.3.1.51), encoded by g.1428.peg.1217 or g.1428.peg.3607 or g.1428.peg.6454. MetaNetX MNXR94333.
- CTP + H+ + 1,2-ditetradecanoyl-sn-glycerol 3-phosphate → CDP-1,2-ditetradecanoylglycerol + Diphosphate in the cytoplasm. CDP-diacylglycerol synthetase (n-C14:0) (EC 2.7.7.41), encoded by g.1428.peg.2418. MetaNetX MNXR82152.
- CDP-1,2-ditetradecanoylglycerol + H2O → CMP + 2 H+ + 1,2-ditetradecanoyl-sn-glycerol 3-phosphate in the cytoplasm. CDP-Diacylglycerol pyrophostatase (n-C14:0) (EC 3.6.1.26), encoded by g.1428.peg.5961 or g.1428.peg.4577 or g.1428.peg.3834. MetaNetX MNXR81884.
- CDP-1,2-ditetradecanoylglycerol + Glycerol 3-phosphate → CMP + H+ + Phosphatidylglycerophosphate (ditetradecanoyl, n-C14:0) in the cytoplasm. Phosphatidylglycerol synthase (n-C14:0) (EC 2.7.8.5), encoded by g.1428.peg.4273. MetaNetX MNXR69693.
- CDP-1,2-ditetradecanoylglycerol + L-serine → CMP + H+ + phosphatidylserine (ditetradecanoyl, n-C14:0) in the cytoplasm. Phosphatidylserine syntase (n-C14:0) (EC 2.7.8.8), encoded by g.1428.peg.650. MetaNetX MNXR69813.
- H+ + phosphatidylserine (ditetradecanoyl, n-C14:0) → CO2 + phosphatidylethanolamine (ditetradecanoyl, n-C14:0) in the cytoplasm. Phosphatidylserine decarboxylase (n-C14:0) (EC 4.1.1.65), encoded by g.1428.peg.3319 or g.1428.peg.973. MetaNetX MNXR69802.
- 1-octadecanoyl-sn-glycerol 3-phosphate + Stearoyl-CoA (n-C18:0CoA) → CoA + 1,2-dioctadecanoyl-sn-glycerol 3-phosphate in the cytoplasm. stearoyl-1-acylglycerol-3-phosphate O-acyltransferase (EC 2.3.1.51), encoded by g.1428.peg.3607 or g.1428.peg.1217 or g.1428.peg.6454. MetaNetX MNXR94334.
- CTP + H+ + 1,2-dioctadecanoyl-sn-glycerol 3-phosphate → CDP-1,2-dioctadecanoylglycerol + Diphosphate in the cytoplasm. CDP-diacylglycerol synthetase (n-C18:0) (EC 2.7.7.41), encoded by g.1428.peg.2418. MetaNetX MNXR82154.
- CDP-1,2-dioctadecanoylglycerol + H2O → CMP + 2 H+ + 1,2-dioctadecanoyl-sn-glycerol 3-phosphate in the cytoplasm. CDP-Diacylglycerol pyrophostatase (n-C18:0) (EC 3.6.1.26), encoded by g.1428.peg.5961 or g.1428.peg.4577 or g.1428.peg.3834. MetaNetX MNXR81886.
- CDP-1,2-dioctadecanoylglycerol + Glycerol 3-phosphate → CMP + H+ + Phosphatidylglycerophosphate (dioctadecanoyl, n-C18:0) in the cytoplasm. Phosphatidylglycerol synthase (n-C18:0) (EC 2.7.8.5), encoded by g.1428.peg.4273. MetaNetX MNXR69698.
- H2O + Phosphatidylglycerophosphate (dioctadecanoyl, n-C18:0) → Phosphatidylglycerol (dioctadecanoyl, n-C18:0) + phosphate in the cytoplasm. phosphatidylglycerol phosphate phosphatase (n-C18:0) (EC 3.1.3.27), no gene assigned. MetaNetX MNXR69686.
- 2 Phosphatidylglycerol (dioctadecanoyl, n-C18:0) ⇌ cardiolipin (tetraoctadecanoyl, n-C18:0) + Glycerol in the cytoplasm. stearoyl-cardiolipin synthase (EC 2.7.8.-), encoded by g.1428.peg.6110. MetaNetX MNXR80555.
- 2 Phosphatidylglycerol (ditetradecanoyl, n-C14:0) ⇌ cardiolipin (tetratetradecanoyl, n-C14:0) + Glycerol in the cytoplasm. myristoyl-cardiolipin synthase (EC 2.7.8.-), encoded by g.1428.peg.6110. MetaNetX MNXR94338.
- 2 Phosphatidylglycerol (dihexadecanoyl, n-C16:0) ⇌ cardiolipin (tetrahexadecanoyl, n-C16:0) + Glycerol in the cytoplasm. palmitoyl-cardiolipin synthase (EC 2.7.8.-), encoded by g.1428.peg.6110. MetaNetX MNXR80553.
- 2 Phosphatidylglycerol (12-methyl-tetradecanoyl, anteiso-C15) ⇌ cardiolipin (12-methyl-tetradecanoyl, anteiso-C15) + Glycerol in the cytoplasm. anteisopentadecanoyl-cardiolipin synthase (EC 2.7.8.-), encoded by g.1428.peg.6110. MetaNetX MNXR80560.
- 2 Phosphatidylglycerol (14-methyl-hexadecanoyl, anteiso-C17) ⇌ cardiolipin (14-methyl-hexadecanoyl, anteiso-C17) + Glycerol in the cytoplasm. anteisoheptadecanoyl-cardiolipin synthase (EC 2.7.8.-), encoded by g.1428.peg.6110. MetaNetX MNXR80557.
- 2 Phosphatidylglycerol (12-methyltridecanoyl, iso-C14) ⇌ cardiolipin (12-methyl-tridecanoyl, iso-C14) + Glycerol in the cytoplasm. isotetradecanoyl-cardiolipin synthase (EC 2.7.8.-), encoded by g.1428.peg.6110. MetaNetX MNXR80558.
- 2 Phosphatidylglycerol (13-methyltetradecanoyl, iso-C15) ⇌ cardiolipin (13-methyl-tetradecanoyl, iso-C15) + Glycerol in the cytoplasm. isopentadecanoyl-cardiolipin synthase (EC 2.7.8.-), encoded by g.1428.peg.6110. MetaNetX MNXR80559.
- 2 Phosphatidylglycerol (14-methylpentadecanoyl, iso-C16) ⇌ cardiolipin (14-methyl-pentadecanoyl, iso-C16) + Glycerol in the cytoplasm. isohexadecanoyl-cardiolipin synthase (EC 2.7.8.-), encoded by g.1428.peg.6110. MetaNetX MNXR80561.
- 2 Phosphatidylglycerol (15-methyl-hexadecanoyl, iso-C17) ⇌ cardiolipin (15-methyl-hexadecanoyl, iso-C17) + Glycerol in the cytoplasm. isoheptadecanoyl-cardiolipin synthase (EC 2.7.8.-), encoded by g.1428.peg.6110. MetaNetX MNXR80556.
- ATP + Glycerol → ADP + Glycerol 3-phosphate + H+ in the cytoplasm. Glycerol Kinase (EC 2.7.1.30), encoded by g.1428.peg.1339. Rhea 21647; KEGG R00847; MetaNetX MNXR100348.
- Dodecanoyl-ACP (n-C12:0ACP) + Glycerol 3-phosphate → 1-acyl-sn-glycerol 3-phosphate(2-) + acyl carrier protein in the cytoplasm. glycerol-3-phosphate acyltransferase (C12:0) (EC 2.3.1.15), encoded by g.1428.peg.4952 and g.1428.peg.3532. MetaNetX MNXR55513.
- 1-acyl-sn-glycerol 3-phosphate(2-) + Dodecanoyl-ACP (n-C12:0ACP) → acyl carrier protein + 1,2-didodecanoyl-sn-glycerol 3-phosphate in the cytoplasm. 1-tetradecanoyl-sn-glycerol 3-phosphate O-acyltransferase (n-C12:0) (EC 2.3.1.51), encoded by g.1428.peg.6454 or g.1428.peg.3607 or g.1428.peg.1217. MetaNetX MNXR68311.
- CTP + H+ + 1,2-didodecanoyl-sn-glycerol 3-phosphate → CDP-1,2-didodecanoylglycerol + Diphosphate in the cytoplasm. CDP-diacylglycerol synthetase (n-C12:0) (EC 2.7.7.41), encoded by g.1428.peg.2418. MetaNetX MNXR68647.
- CDP-1,2-didodecanoylglycerol + H2O → CMP + 2 H+ + 1,2-didodecanoyl-sn-glycerol 3-phosphate in the cytoplasm. CDP-Diacylglycerol pyrophostatase (n-C12:0) (EC 3.6.1.26), encoded by g.1428.peg.5961 or g.1428.peg.4577 or g.1428.peg.3834. MetaNetX MNXR68488.
- CDP-1,2-didodecanoylglycerol + Glycerol 3-phosphate → CMP + H+ + Phosphatidylglycerophosphate (didodecanoyl, n-C12:0) in the cytoplasm. Phosphatidylglycerol synthase (n-C12:0) (EC 2.7.8.5), encoded by g.1428.peg.4273. MetaNetX MNXR69692.
- CDP-1,2-didodecanoylglycerol + L-serine → CMP + H+ + phosphatidylserine (didodecanoyl, n-C12:0) in the cytoplasm. Phosphatidylserine syntase (n-C12:0) (EC 2.7.8.8), encoded by g.1428.peg.650. MetaNetX MNXR69812.
- H+ + phosphatidylserine (didodecanoyl, n-C12:0) → CO2 + phosphatidylethanolamine (didodecanoyl, n-C12:0) in the cytoplasm. Phosphatidylserine decarboxylase (n-C12:0) (EC 4.1.1.65), encoded by g.1428.peg.3319 or g.1428.peg.973. MetaNetX MNXR84034.
- 1-acyl-sn-glycerol 3-phosphate(2-) + H2O → laurate + Glycerol 3-phosphate + H+ in the cytoplasm. Lysophospholipase L1 (2-acylglycerophosphotidate, n-C12:0) (EC 3.1.1.5), encoded by g.1428.peg.999. MetaNetX MNXR3269.
- Glycerol 3-phosphate + Myristoyl-ACP (n-C14:0ACP) → 1-tetradecanoyl-sn-glycerol 3-phosphate + acyl carrier protein in the cytoplasm. glycerol-3-phosphate acyltransferase (C14:0) (EC 2.3.1.15), encoded by g.1428.peg.4952 and g.1428.peg.3532. MetaNetX MNXR69065.
- 1-tetradecanoyl-sn-glycerol 3-phosphate + Myristoyl-ACP (n-C14:0ACP) → acyl carrier protein + 1,2-ditetradecanoyl-sn-glycerol 3-phosphate in the cytoplasm. 1-tetradecanoyl-sn-glycerol 3-phosphate O-acyltransferase (n-C14:0) (EC 2.3.1.51), encoded by g.1428.peg.1217 or g.1428.peg.3607 or g.1428.peg.6454. MetaNetX MNXR81582.
- 1-tetradecanoyl-sn-glycerol 3-phosphate + H2O → Glycerol 3-phosphate + H+ + tetradecanoate (n-C14:0) in the cytoplasm. Lysophospholipase L1 (2-acylglycerophosphotidate, n-C14:0) (EC 3.1.1.5), encoded by g.1428.peg.999. MetaNetX MNXR3270.
- Glycerol 3-phosphate + cis-tetradec-7-enoyl-[acyl-carrier protein] (n-C14:1) → 1-tetradec-7-enoyl-sn-glycerol 3-phosphate + acyl carrier protein in the cytoplasm. glycerol-3-phosphate acyltransferase (C14:1) (EC 2.3.1.15), encoded by g.1428.peg.4952 and g.1428.peg.3532. MetaNetX MNXR69066.
- 1-tetradec-7-enoyl-sn-glycerol 3-phosphate + cis-tetradec-7-enoyl-[acyl-carrier protein] (n-C14:1) → acyl carrier protein + 1,2-ditetradec-7-enoyl-sn-glycerol 3-phosphate in the cytoplasm. 1-tetradec-7-enoyl-sn-glycerol 3-phosphate O-acyltransferase (n-C14:1) (EC 2.3.1.51), encoded by g.1428.peg.3607 or g.1428.peg.1217 or g.1428.peg.6454. MetaNetX MNXR68313.
- CTP + H+ + 1,2-ditetradec-7-enoyl-sn-glycerol 3-phosphate → CDP-1,2-ditetradec-7-enoylglycerol + Diphosphate in the cytoplasm. CDP-diacylglycerol synthetase (n-C14:1) (EC 2.7.7.41), encoded by g.1428.peg.2418. MetaNetX MNXR68649.
- CDP-1,2-ditetradec-7-enoylglycerol + H2O → CMP + 2 H+ + 1,2-ditetradec-7-enoyl-sn-glycerol 3-phosphate in the cytoplasm. CDP-Diacylglycerol pyrophostatase (n-C14:1) (EC 3.6.1.26), encoded by g.1428.peg.4577 or g.1428.peg.5961 or g.1428.peg.3834. MetaNetX MNXR68490.
- CDP-1,2-ditetradec-7-enoylglycerol + Glycerol 3-phosphate → CMP + H+ + Phosphatidylglycerophosphate (ditetradec-7-enoyl, n-C14:1) in the cytoplasm. Phosphatidylglycerol synthase (n-C14:1) (EC 2.7.8.5), encoded by g.1428.peg.4273. MetaNetX MNXR69694.
- CDP-1,2-ditetradec-7-enoylglycerol + L-serine → CMP + H+ + phosphatidylserine (ditetradec-7-enoyl, n-C14:1) in the cytoplasm. Phosphatidylserine syntase (n-C14:1) (EC 2.7.8.8), encoded by g.1428.peg.650. MetaNetX MNXR69814.
- H+ + phosphatidylserine (ditetradec-7-enoyl, n-C14:1) → CO2 + phosphatidylethanolamine (ditetradec-7-enoyl, n-C14:1) in the cytoplasm. Phosphatidylserine decarboxylase (n-C14:1) (EC 4.1.1.65), encoded by g.1428.peg.3319 or g.1428.peg.973. MetaNetX MNXR94266.
- 1-tetradec-7-enoyl-sn-glycerol 3-phosphate + H2O → Glycerol 3-phosphate + H+ + tetradecenoate (n-C14:1) in the cytoplasm. Lysophospholipase L1 (2-acylglycerophosphotidate, n-C14:1) (EC 3.1.1.5), encoded by g.1428.peg.999. MetaNetX MNXR69333.
- Glycerol 3-phosphate + Palmitoyl-ACP (n-C16:0ACP) → 1-hexadecanoyl-sn-glycerol 3-phosphate + acyl carrier protein in the cytoplasm. glycerol-3-phosphate acyltransferase (C16:0) (EC 2.3.1.15), encoded by g.1428.peg.4952 and g.1428.peg.3532. MetaNetX MNXR69067.
- 1-hexadecanoyl-sn-glycerol 3-phosphate + Palmitoyl-CoA (n-C16:0CoA) → CoA + 1,2-dihexadecanoyl-sn-glycerol 3-phosphate in the cytoplasm. palmitoyl-1-acylglycerol-3-phosphate O-acyltransferase (EC 2.3.1.51), encoded by g.1428.peg.6454 or g.1428.peg.3607 or g.1428.peg.1217. MetaNetX MNXR94332.
- CTP + H+ + 1,2-dihexadecanoyl-sn-glycerol 3-phosphate → CDP-1,2-dihexadecanoylglycerol + Diphosphate in the cytoplasm. CDP-diacylglycerol synthetase (n-C16:0) (EC 2.7.7.41), encoded by g.1428.peg.2418. MetaNetX MNXR82153.
- CDP-1,2-dihexadecanoylglycerol + H2O → CMP + 2 H+ + 1,2-dihexadecanoyl-sn-glycerol 3-phosphate in the cytoplasm. CDP-Diacylglycerol pyrophostatase (n-C16:0) (EC 3.6.1.26), encoded by g.1428.peg.3834 or g.1428.peg.4577 or g.1428.peg.5961. MetaNetX MNXR81885.
- CDP-1,2-dihexadecanoylglycerol + Glycerol 3-phosphate → CMP + H+ + Phosphatidylglycerophosphate (dihexadecanoyl, n-C16:0) in the cytoplasm. Phosphatidylglycerol synthase (n-C16:0) (EC 2.7.8.5), encoded by g.1428.peg.4273. MetaNetX MNXR69695.
- CDP-1,2-dihexadecanoylglycerol + L-serine → CMP + H+ + phosphatidylserine (dihexadecanoyl, n-C16:0) in the cytoplasm. Phosphatidylserine syntase (n-C16:0) (EC 2.7.8.8), encoded by g.1428.peg.650. MetaNetX MNXR69815.
- H+ + phosphatidylserine (dihexadecanoyl, n-C16:0) → CO2 + phosphatidylethanolamine (dihexadecanoyl, n-C16:0) in the cytoplasm. Phosphatidylserine decarboxylase (n-C16:0) (EC 4.1.1.65), encoded by g.1428.peg.973 or g.1428.peg.3319. MetaNetX MNXR69804.
- 1-hexadecanoyl-sn-glycerol 3-phosphate + Palmitoyl-ACP (n-C16:0ACP) → acyl carrier protein + 1,2-dihexadecanoyl-sn-glycerol 3-phosphate in the cytoplasm. 1-hexadecanoyl-sn-glycerol 3-phosphate O-acyltransferase (n-C16:0) (EC 2.3.1.51), encoded by g.1428.peg.3607 or g.1428.peg.1217 or g.1428.peg.6454. MetaNetX MNXR81583.
- 1-hexadecanoyl-sn-glycerol 3-phosphate + H2O → Glycerol 3-phosphate + H+ + Hexadecanoate (n-C16:0) in the cytoplasm. Lysophospholipase L1 (2-acylglycerophosphotidate, n-C16:0) (EC 3.1.1.5), encoded by g.1428.peg.999. MetaNetX MNXR69334.
- Glycerol 3-phosphate + cis-hexadec-9-enoyl-[acyl-carrier protein] (n-C16:1) → 1-hexadec-9-enoyl-sn-glycerol 3-phosphate + acyl carrier protein in the cytoplasm. glycerol-3-phosphate acyltransferase (C16:1) (EC 2.3.1.15), encoded by g.1428.peg.4952 and g.1428.peg.3532. MetaNetX MNXR82925.
- 1-hexadec-9-enoyl-sn-glycerol 3-phosphate + cis-hexadec-9-enoyl-[acyl-carrier protein] (n-C16:1) → acyl carrier protein + 1,2-dihexadec-9-enoyl-sn-glycerol 3-phosphate in the cytoplasm. 1-hexadec-7-enoyl-sn-glycerol 3-phosphate O-acyltransferase (n-C16:1) (EC 2.3.1.51), encoded by g.1428.peg.3607 or g.1428.peg.1217 or g.1428.peg.6454. MetaNetX MNXR81585.
- CTP + H+ + 1,2-dihexadec-9-enoyl-sn-glycerol 3-phosphate → CDP-1,2-dihexadec-9-enoylglycerol + Diphosphate in the cytoplasm. CDP-diacylglycerol synthetase (n-C16:1) (EC 2.7.7.41), encoded by g.1428.peg.2418. MetaNetX MNXR68652.
- CDP-1,2-dihexadec-9-enoylglycerol + H2O → CMP + 2 H+ + 1,2-dihexadec-9-enoyl-sn-glycerol 3-phosphate in the cytoplasm. CDP-Diacylglycerol pyrophostatase (n-C16:1) (EC 3.6.1.26), encoded by g.1428.peg.3834 or g.1428.peg.4577 or g.1428.peg.5961. MetaNetX MNXR68493.
- CDP-1,2-dihexadec-9-enoylglycerol + Glycerol 3-phosphate → CMP + H+ + Phosphatidylglycerophosphate (dihexadec-9-enoyl, n-C16:1) in the cytoplasm. Phosphatidylglycerol synthase (n-C16:1) (EC 2.7.8.5), encoded by g.1428.peg.4273. MetaNetX MNXR69697.
- CDP-1,2-dihexadec-9-enoylglycerol + L-serine → CMP + H+ + phosphatidylserine (dihexadec-9-enoyl, n-C16:1) in the cytoplasm. Phosphatidylserine syntase (n-C16:1) (EC 2.7.8.8), encoded by g.1428.peg.650. MetaNetX MNXR69816.
- H+ + phosphatidylserine (dihexadec-9-enoyl, n-C16:1) → CO2 + phosphatidylethanolamine (dihexadec-9enoyl, n-C16:1) in the cytoplasm. Phosphatidylserine decarboxylase (n-C16:1) (EC 4.1.1.65), encoded by g.1428.peg.973 or g.1428.peg.3319. MetaNetX MNXR84036.
- 1-hexadec-9-enoyl-sn-glycerol 3-phosphate + H2O → Glycerol 3-phosphate + H+ + Hexadecenoate (n-C16:1) in the cytoplasm. Lysophospholipase L1 (2-acylglycerophosphotidate, n-C16:1) (EC 3.1.1.5), encoded by g.1428.peg.999. MetaNetX MNXR80380.
- Glycerol 3-phosphate + Octadecanoyl-ACP (n-C18:0ACP) → 1-octadecanoyl-sn-glycerol 3-phosphate + acyl carrier protein in the cytoplasm. glycerol-3-phosphate acyltransferase (C18:0) (EC 2.3.1.15), encoded by g.1428.peg.4952 and g.1428.peg.3532. MetaNetX MNXR82926.
- 1-octadecanoyl-sn-glycerol 3-phosphate + Octadecanoyl-ACP (n-C18:0ACP) → acyl carrier protein + 1,2-dioctadecanoyl-sn-glycerol 3-phosphate in the cytoplasm. 1-octadecanoyl-sn-glycerol 3-phosphate O-acyltransferase (n-C18:0) (EC 2.3.1.51), encoded by g.1428.peg.1217 or g.1428.peg.3607 or g.1428.peg.6454. MetaNetX MNXR81586.
- 1-octadecanoyl-sn-glycerol 3-phosphate + H2O → Glycerol 3-phosphate + H+ + octadecanoate (n-C18:0) in the cytoplasm. Lysophospholipase L1 (2-acylglycerophosphotidate, n-C18:0) (EC 3.1.1.5), encoded by g.1428.peg.999. MetaNetX MNXR69336.
- Glycerol 3-phosphate + cis-octadec-11-enoyl-[acyl-carrier protein] (n-C18:1) → 1-octadec-11-enoyl-sn-glycerol 3-phosphate + acyl carrier protein in the cytoplasm. glycerol-3-phosphate acyltransferase (C18:1) (EC 2.3.1.15), encoded by g.1428.peg.4952 and g.1428.peg.3532. MetaNetX MNXR82928.
- 1-octadec-11-enoyl-sn-glycerol 3-phosphate + cis-octadec-11-enoyl-[acyl-carrier protein] (n-C18:1) → acyl carrier protein + 1,2-dioctadec-11-enoyl-sn-glycerol 3-phosphate in the cytoplasm. 1-octadec-7-enoyl-sn-glycerol 3-phosphate O-acyltransferase (n-C18:1) (EC 2.3.1.51), encoded by g.1428.peg.6454 or g.1428.peg.3607 or g.1428.peg.1217. MetaNetX MNXR81588.
- CTP + H+ + 1,2-dioctadec-11-enoyl-sn-glycerol 3-phosphate → CDP-1,2-dioctadec-11-enoylglycerol + Diphosphate in the cytoplasm. CDP-diacylglycerol synthetase (n-C18:1) (EC 2.7.7.41), encoded by g.1428.peg.2418. MetaNetX MNXR68654.
- CDP-1,2-dioctadec-11-enoylglycerol + H2O → CMP + 2 H+ + 1,2-dioctadec-11-enoyl-sn-glycerol 3-phosphate in the cytoplasm. CDP-Diacylglycerol pyrophostatase (n-C18:1) (EC 3.6.1.26), encoded by g.1428.peg.4577 or g.1428.peg.5961 or g.1428.peg.3834. MetaNetX MNXR68495.
- CDP-1,2-dioctadec-11-enoylglycerol + Glycerol 3-phosphate → CMP + H+ + Phosphatidylglycerophosphate (dioctadec-11-enoyl, n-C18:1) in the cytoplasm. Phosphatidylglycerol synthase (n-C18:1) (EC 2.7.8.5), encoded by g.1428.peg.4273. MetaNetX MNXR69699.
- CDP-1,2-dioctadec-11-enoylglycerol + L-serine → CMP + H+ + phosphatidylserine (dioctadec-11-enoyl, n-C18:1) in the cytoplasm. Phosphatidylserine syntase (n-C18:1) (EC 2.7.8.8), encoded by g.1428.peg.650. MetaNetX MNXR69818.
- H+ + phosphatidylserine (dioctadec-11-enoyl, n-C18:1) → CO2 + phosphatidylethanolamine (dioctadec-11-enoyl, n-C18:1) in the cytoplasm. Phosphatidylserine decarboxylase (n-C18:1) (EC 4.1.1.65), encoded by g.1428.peg.3319 or g.1428.peg.973. MetaNetX MNXR69807.
- 1-octadec-11-enoyl-sn-glycerol 3-phosphate + H2O → Glycerol 3-phosphate + H+ + octadecenoate (n-C18:1) in the cytoplasm. Lysophospholipase L1 (2-acylglycerophosphotidate, n-C18:1) (EC 3.1.1.5), encoded by g.1428.peg.999. MetaNetX MNXR69337.
- fa4coa,Anteiso-C15:0 CoA Anteisopentadecanoyl-CoA + Glycerol 3-phosphate + H+ → 1-anteisopentadecanoyl-sn-glycerol 3-phosphate (12-methyl-tetradecanoyl, anteiso-C15) + CoA in the cytoplasm. anteisopentadecanoyl-glycerol-3-phosphate O-acyltransferase (EC 2.3.1.15), encoded by g.1428.peg.4952 and g.1428.peg.3532. MetaNetX MNXR28666.
- 1-anteisopentadecanoyl-sn-glycerol 3-phosphate (12-methyl-tetradecanoyl, anteiso-C15) + fa4coa,Anteiso-C15:0 CoA Anteisopentadecanoyl-CoA → CoA + H+ + 1,2-dianteisopentadecanoyl-sn-glycerol 3-phosphate (12-methyl-tetradecanoyl, anteiso-C15) in the cytoplasm. anteisopentadecanoyl-1-acylglycerol-3-phosphate O-acyltransferase (EC 2.3.1.51), encoded by g.1428.peg.6454 or g.1428.peg.1217 or g.1428.peg.3607. MetaNetX MNXR28675.
- CTP + H+ + 1,2-dianteisopentadecanoyl-sn-glycerol 3-phosphate (12-methyl-tetradecanoyl, anteiso-C15) → CDP-1,2-dianteisopentadecanoylglycerol (12-methyl-tetradecanoyl, anteiso-C15) + Diphosphate in the cytoplasm. anteisopentadecanoyl-phosphatidate cytidylyltransferase (EC 2.7.7.41), encoded by g.1428.peg.2418. MetaNetX MNXR80505.
- CDP-1,2-dianteisopentadecanoylglycerol (12-methyl-tetradecanoyl, anteiso-C15) + Glycerol 3-phosphate → CMP + H+ + Phosphatidylglycerophosphate (12-methyl-tetradecanoyl, anteiso-C15) in the cytoplasm. anteisopentadecanoyl-CDPdiacylglycerolsn-glycerol-3-phosphate 3-phosphatidyltransferase (EC 2.7.8.5), encoded by g.1428.peg.4273. MetaNetX MNXR28720.
- CDP-1,2-dianteisopentadecanoylglycerol (12-methyl-tetradecanoyl, anteiso-C15) + L-serine → CMP + H+ + Phosphatidylserine (12-methyl-tetradecanoyl, anteiso-C15) in the cytoplasm. anteisopentadecanoyl-CDPdiacylglycerol-serine O-phosphatidyltransferase (EC 2.7.8.8), encoded by g.1428.peg.650. MetaNetX MNXR28687.
- H+ + Phosphatidylserine (12-methyl-tetradecanoyl, anteiso-C15) → CO2 + Phosphatidylethanolamine (12-methyl-tetradecanoyl, anteiso-C15) in the cytoplasm. anteisopentadecanoyl-phosphatidylserine decarboxylase (EC 4.1.1.65), encoded by g.1428.peg.973 or g.1428.peg.3319. MetaNetX MNXR28693.
- fa12coa,Anteiso-C17:0 CoA Anteisoheptadecanoyl-CoA + Glycerol 3-phosphate → 1-anteisoheptadecanoyl-sn-glycerol 3-phosphate (14-methyl-hexadecanoyl, anteiso-C17) + CoA in the cytoplasm. anteisoheptadecanoyl-glycerol-3-phosphate O-acyltransferase (EC 2.3.1.15), encoded by g.1428.peg.4952 and g.1428.peg.3532. MetaNetX MNXR28663.
- 1-anteisoheptadecanoyl-sn-glycerol 3-phosphate (14-methyl-hexadecanoyl, anteiso-C17) + fa12coa,Anteiso-C17:0 CoA Anteisoheptadecanoyl-CoA → CoA + 1,2-dianteisoheptadecanoyl-sn-glycerol 3-phosphate (14-methyl-hexadecanoyl, anteiso-C17) in the cytoplasm. anteisoheptadecanoyl-1-acylglycerol-3-phosphate O-acyltransferase (EC 2.3.1.51), encoded by g.1428.peg.6454 or g.1428.peg.3607 or g.1428.peg.1217. MetaNetX MNXR28671.
- CTP + H+ + 1,2-dianteisoheptadecanoyl-sn-glycerol 3-phosphate (14-methyl-hexadecanoyl, anteiso-C17) → CDP-1,2-dianteisoheptadecanoylglycerol (14-methyl-hexadecanoyl, anteiso-C17) + Diphosphate in the cytoplasm. anteisoheptadecanoyl-phosphatidate cytidylyltransferase (EC 2.7.7.41), encoded by g.1428.peg.2418. MetaNetX MNXR80502.
- CDP-1,2-dianteisoheptadecanoylglycerol (14-methyl-hexadecanoyl, anteiso-C17) + Glycerol 3-phosphate → CMP + H+ + Phosphatidylglycerophosphate (14-methyl-hexadecanoyl, anteiso-C17) in the cytoplasm. anteisoheptadecanoyl-CDPdiacylglycerolsn-glycerol-3-phosphate 3-phosphatidyltransferase (EC 2.7.8.5), encoded by g.1428.peg.4273. MetaNetX MNXR28717.
- H2O + Phosphatidylglycerophosphate (14-methyl-hexadecanoyl, anteiso-C17) → Phosphatidylglycerol (14-methyl-hexadecanoyl, anteiso-C17) + phosphate in the cytoplasm. anteisoheptadecanoyl-Phosphatidylglycerophosphate phosphohydrolase (EC 3.1.3.27), no gene assigned. MetaNetX MNXR28723.